EMBL GEMs Bradyrhizobium icense LMTR 13: Energy Metabolism
Organism: Bradyrhizobium icense LMTR 13
6 reactions and 8 genes.
The model file names no subsystems; reactions are grouped by the subsystem or pathway that their identifiers have in BiGG, VMH, KEGG or MetaCyc, so a group may be only a fragment of its pathway.

1. NAD:FAD oxidoreductase (NADFADOR)
   FADH2 + 2 NAD+ + Ferredoxin (reduced form 4:2) <=> FAD + 2 NADH + Ferredoxin (oxidized form 4:2)  (cytosol)
   Genes: WP_065730089.1 and WP_065730339.1

2. NADH dehydrogenase (NADHDH)
   3 H+ [cytosol] + NADH [cytosol] + Ubiquinone [cytosol] => NAD+ [cytosol] + 2 H+ [extracellular space] + Ubiquinol [cytosol]
   Genes: WP_065726822.1 or WP_065727173.1

3. Cytochrome-c oxidase (2 protons translocated) periplasm (CYOO2pp), EC 1.9.3.1
   4 H+ [cytosol] + 0.5 O2 [cytosol] + 2 Ferrocytochrome C [cytosol] => H2O [cytosol] + 2 H+ [periplasm] + 2 Ferricytochrome c [cytosol]

4. Cytochrome b Cytochrome c electron transfer (CYTBCYTC)
   Ferrocytochrome c C42H53FeN8O6S2 + Ferricytochrome c <=> Ferricytochrome b + Ferrocytochrome C  (cytosol)
   Genes: WP_065730126.1

5. Cytochrome b Menaquinone oxidoreductase (CYTBMQOR2pp)
   Menaquinol 8 [cytosol] + 2 Ferricytochrome b [cytosol] => Menaquinone 8 [cytosol] + 2 H+ [periplasm] + 2 Ferrocytochrome c C42H53FeN8O6S2 [cytosol]

6. Hydrogenase (menaquinone8: 2 protons) (HYD2)
   2 H+ [cytosol] + H2 [cytosol] + Menaquinone 8 [cytosol] => Menaquinol 8 [cytosol] + 2 H+ [extracellular space]
   Genes: WP_065730434.1 and WP_065730435.1 and WP_083219249.1

Genes: WP_065730126.1, WP_065730434.1, WP_065730435.1, WP_083219249.1, WP_065730089.1, WP_065730339.1, WP_065726822.1, WP_065727173.1